Phospholipid metabolism in Nocardioides seonyuensis

Class: Lipid metabolism. Proteins placed by automatic annotation (unreviewed entries).

Other members. Genes: pgsA (EXE58_16040, A0A4P7IJR7), EXE58_17395 (A0A4V1BMV6)
